Pathway: Fatty acid biosynthesis - Clostridium gelidum
KEGG pathway cgel00061
Organism: Clostridium gelidum (Prokaryotes > Bacteria > Clostridia > Clostridium)
Derived from the reference map by orthology, which does not show that the pathway is active here.
Class: Metabolism > Lipid metabolism

## Fatty acid biosynthesis, elongation (module M00083, complete in this genome)
(1) Acetyl-[acyl-carrier protein] + Malonyl-[acyl-carrier protein] => Acetoacetyl-[acp]. Acetyl-[acyl-carrier protein] + Malonyl-[acyl-carrier protein] <=> Acetoacetyl-[acp] + CO2 + Acyl-carrier protein (R04355, EC 2.3.1.179). Catalysed by 3-oxoacyl-[acyl-carrier-protein] synthase II: fabF (psyc5s11_43350).
(2) Acetoacetyl-[acp] <=> (3R)-3-Hydroxybutanoyl-[acyl-carrier protein]. (3R)-3-Hydroxybutanoyl-[acyl-carrier protein] + NADP+ <=> Acetoacetyl-[acp] + NADPH + H+ (R04533, EC 1.1.1.100). Catalysed by 3-oxoacyl-[acyl-carrier protein] reductase: fabG_2 (psyc5s11_39780), fabG_3 (psyc5s11_43360), fabG_1 (psyc5s11_16230).
(3) (3R)-3-Hydroxybutanoyl-[acyl-carrier protein] <=> But-2-enoyl-[acyl-carrier protein]. (3R)-3-Hydroxybutanoyl-[acyl-carrier protein] <=> But-2-enoyl-[acyl-carrier protein] + H2O (R04428, EC 4.2.1.59). Catalysed by 3-hydroxyacyl-[acyl-carrier-protein] dehydratase: fabZ (psyc5s11_43330).
(4) But-2-enoyl-[acyl-carrier protein] <=> Butyryl-[acp]. Butyryl-[acp] + NAD+ <=> But-2-enoyl-[acyl-carrier protein] + NADH + H+ (R04429, EC 1.3.1.9). Catalysed by enoyl-[acyl-carrier protein] reductase II: psyc5s11_43380.
(5) Butyryl-[acp] + Malonyl-[acyl-carrier protein] => 3-Oxohexanoyl-[acp]. Butyryl-[acp] + Malonyl-[acyl-carrier protein] <=> 3-Oxohexanoyl-[acp] + CO2 + Acyl-carrier protein (R04952, EC 2.3.1.179). Catalysed by 3-oxoacyl-[acyl-carrier-protein] synthase II: fabF.
(6) 3-Oxohexanoyl-[acp] <=> (3R)-3-Hydroxyhexanoyl-[acyl-carrier protein]. (3R)-3-Hydroxyhexanoyl-[acyl-carrier protein] + NADP+ <=> 3-Oxohexanoyl-[acp] + NADPH + H+ (R04953, EC 1.1.1.100). Catalysed by 3-oxoacyl-[acyl-carrier protein] reductase: fabG_2, fabG_3, fabG_1.
(7) (3R)-3-Hydroxyhexanoyl-[acyl-carrier protein] <=> trans-Hex-2-enoyl-[acp]. (3R)-3-Hydroxyhexanoyl-[acyl-carrier protein] <=> trans-Hex-2-enoyl-[acp] + H2O (R04954, EC 4.2.1.59). Catalysed by 3-hydroxyacyl-[acyl-carrier-protein] dehydratase: fabZ.
(8) trans-Hex-2-enoyl-[acp] <=> Hexanoyl-[acp]. Hexanoyl-[acp] + NAD+ <=> trans-Hex-2-enoyl-[acp] + NADH + H+ (R04955, EC 1.3.1.9). Catalysed by enoyl-[acyl-carrier protein] reductase II: psyc5s11_43380.
(9) Hexanoyl-[acp] + Malonyl-[acyl-carrier protein] => 3-Oxooctanoyl-[acp]. Hexanoyl-[acp] + Malonyl-[acyl-carrier protein] <=> 3-Oxooctanoyl-[acp] + CO2 + Acyl-carrier protein (R04957, EC 2.3.1.179). Catalysed by 3-oxoacyl-[acyl-carrier-protein] synthase II: fabF.
(10) 3-Oxooctanoyl-[acp] <=> (3R)-3-Hydroxyoctanoyl-[acyl-carrier protein]. (3R)-3-Hydroxyoctanoyl-[acyl-carrier protein] + NADP+ <=> 3-Oxooctanoyl-[acp] + NADPH + H+ (R04536, EC 1.1.1.100). Catalysed by 3-oxoacyl-[acyl-carrier protein] reductase: fabG_2, fabG_3, fabG_1.
(11) (3R)-3-Hydroxyoctanoyl-[acyl-carrier protein] <=> trans-Oct-2-enoyl-[acp]. (3R)-3-Hydroxyoctanoyl-[acyl-carrier protein] <=> trans-Oct-2-enoyl-[acp] + H2O (R04537, EC 4.2.1.59). Catalysed by 3-hydroxyacyl-[acyl-carrier-protein] dehydratase: fabZ.
(12) trans-Oct-2-enoyl-[acp] <=> Octanoyl-[acp]. Octanoyl-[acp] + NAD+ <=> trans-Oct-2-enoyl-[acp] + NADH + H+ (R04958, EC 1.3.1.9). Catalysed by enoyl-[acyl-carrier protein] reductase II: psyc5s11_43380.
(13) Octanoyl-[acp] + Malonyl-[acyl-carrier protein] => 3-Oxodecanoyl-[acp]. Octanoyl-[acp] + Malonyl-[acyl-carrier protein] <=> 3-Oxodecanoyl-[acp] + CO2 + Acyl-carrier protein (R04960, EC 2.3.1.179). Catalysed by 3-oxoacyl-[acyl-carrier-protein] synthase II: fabF.
(14) 3-Oxodecanoyl-[acp] <=> (3R)-3-Hydroxydecanoyl-[acyl-carrier protein]. (3R)-3-Hydroxydecanoyl-[acyl-carrier protein] + NADP+ <=> 3-Oxodecanoyl-[acp] + NADPH (R04534, EC 1.1.1.100). Catalysed by 3-oxoacyl-[acyl-carrier protein] reductase: fabG_2, fabG_3, fabG_1.
(15) (3R)-3-Hydroxydecanoyl-[acyl-carrier protein] <=> trans-Dec-2-enoyl-[acp]. (3R)-3-Hydroxydecanoyl-[acyl-carrier protein] <=> trans-Dec-2-enoyl-[acp] + H2O (R04535, EC 4.2.1.59). Catalysed by 3-hydroxyacyl-[acyl-carrier-protein] dehydratase: fabZ.
(16) trans-Dec-2-enoyl-[acp] <=> Decanoyl-[acp]. Decanoyl-[acp] + NAD+ <=> trans-Dec-2-enoyl-[acp] + NADH + H+ (R04961, EC 1.3.1.9). Catalysed by enoyl-[acyl-carrier protein] reductase II: psyc5s11_43380.
(17) Decanoyl-[acp] + Malonyl-[acyl-carrier protein] => 3-Oxododecanoyl-[acp]. Decanoyl-[acp] + Malonyl-[acyl-carrier protein] <=> 3-Oxododecanoyl-[acp] + CO2 + Acyl-carrier protein (R04963, EC 2.3.1.179). Catalysed by 3-oxoacyl-[acyl-carrier-protein] synthase II: fabF.
(18) 3-Oxododecanoyl-[acp] <=> (3R)-3-Hydroxydodecanoyl-[acyl-carrier protein]. (3R)-3-Hydroxydodecanoyl-[acyl-carrier protein] + NADP+ <=> 3-Oxododecanoyl-[acp] + NADPH + H+ (R04964, EC 1.1.1.100). Catalysed by 3-oxoacyl-[acyl-carrier protein] reductase: fabG_2, fabG_3, fabG_1.
(19) (3R)-3-Hydroxydodecanoyl-[acyl-carrier protein] <=> trans-Dodec-2-enoyl-[acp]. (3R)-3-Hydroxydodecanoyl-[acyl-carrier protein] <=> trans-Dodec-2-enoyl-[acp] + H2O (R04965, EC 4.2.1.59). Catalysed by 3-hydroxyacyl-[acyl-carrier-protein] dehydratase: fabZ.
(20) trans-Dodec-2-enoyl-[acp] <=> Dodecanoyl-[acyl-carrier protein]. Dodecanoyl-[acyl-carrier protein] + NAD+ <=> trans-Dodec-2-enoyl-[acp] + NADH + H+ (R04724, EC 1.3.1.9). Catalysed by enoyl-[acyl-carrier protein] reductase II: psyc5s11_43380.
(21) Dodecanoyl-[acyl-carrier protein] + Malonyl-[acyl-carrier protein] => 3-Oxotetradecanoyl-[acp]. Dodecanoyl-[acyl-carrier protein] + Malonyl-[acyl-carrier protein] <=> 3-Oxotetradecanoyl-[acp] + CO2 + Acyl-carrier protein (R04726, EC 2.3.1.179). Catalysed by 3-oxoacyl-[acyl-carrier-protein] synthase II: fabF.
(22) 3-Oxotetradecanoyl-[acp] <=> (3R)-3-Hydroxytetradecanoyl-[acyl-carrier protein]. (3R)-3-Hydroxytetradecanoyl-[acyl-carrier protein] + NADP+ <=> 3-Oxotetradecanoyl-[acp] + NADPH + H+ (R04566, EC 1.1.1.100). Catalysed by 3-oxoacyl-[acyl-carrier protein] reductase: fabG_2, fabG_3, fabG_1.
(23) (3R)-3-Hydroxytetradecanoyl-[acyl-carrier protein] <=> trans-Tetradec-2-enoyl-[acp]. (3R)-3-Hydroxytetradecanoyl-[acyl-carrier protein] <=> trans-Tetradec-2-enoyl-[acp] + H2O (R04568, EC 4.2.1.59). Catalysed by 3-hydroxyacyl-[acyl-carrier-protein] dehydratase: fabZ.
(24) trans-Tetradec-2-enoyl-[acp] <=> Tetradecanoyl-[acp]. Tetradecanoyl-[acp] + NAD+ <=> trans-Tetradec-2-enoyl-[acp] + NADH + H+ (R04966, EC 1.3.1.9). Catalysed by enoyl-[acyl-carrier protein] reductase II: psyc5s11_43380.
(25) Tetradecanoyl-[acp] + Malonyl-[acyl-carrier protein] => 3-Oxohexadecanoyl-[acp]. Tetradecanoyl-[acp] + Malonyl-[acyl-carrier protein] <=> 3-Oxohexadecanoyl-[acp] + CO2 + Acyl-carrier protein (R04968, EC 2.3.1.179). Catalysed by 3-oxoacyl-[acyl-carrier-protein] synthase II: fabF.
(26) 3-Oxohexadecanoyl-[acp] <=> (3R)-3-Hydroxypalmitoyl-[acyl-carrier protein]. (3R)-3-Hydroxypalmitoyl-[acyl-carrier protein] + NADP+ <=> 3-Oxohexadecanoyl-[acp] + NADPH + H+ (R04543, EC 1.1.1.100). Catalysed by 3-oxoacyl-[acyl-carrier protein] reductase: fabG_2, fabG_3, fabG_1.
(27) (3R)-3-Hydroxypalmitoyl-[acyl-carrier protein] <=> trans-Hexadec-2-enoyl-[acp]. (3R)-3-Hydroxypalmitoyl-[acyl-carrier protein] <=> trans-Hexadec-2-enoyl-[acp] + H2O (R04544, EC 4.2.1.59). Catalysed by 3-hydroxyacyl-[acyl-carrier-protein] dehydratase: fabZ.
(28) trans-Hexadec-2-enoyl-[acp] <=> Hexadecanoyl-[acp]. Hexadecanoyl-[acp] + NAD+ <=> trans-Hexadec-2-enoyl-[acp] + NADH + H+ (R04969, EC 1.3.1.9). Catalysed by enoyl-[acyl-carrier protein] reductase II: psyc5s11_43380.

## Fatty acid biosynthesis, initiation (module M00082, complete in this genome)
(1) Acetyl-CoA <=> Malonyl-CoA. ATP + Acetyl-CoA + HCO3- <=> ADP + Orthophosphate + Malonyl-CoA (R00742, EC 6.4.1.2). Catalysed by acetyl-CoA carboxylase, biotin carboxylase subunit: accC1 (psyc5s11_34960), accC (psyc5s11_43320); acetyl-CoA carboxylase carboxyl transferase subunit alpha: accA (psyc5s11_43300); acetyl-CoA carboxylase carboxyl transferase subunit beta: accD (psyc5s11_43310); acetyl-CoA carboxylase biotin carboxyl carrier protein: accB (psyc5s11_43340).
(2) Malonyl-CoA => Malonyl-[acyl-carrier protein]. Malonyl-CoA + Acyl-carrier protein <=> CoA + Malonyl-[acyl-carrier protein] (R01626, EC 2.3.1.39). Catalysed by [acyl-carrier-protein] S-malonyltransferase: fabD (psyc5s11_43370).
(3) From the substrate of step 1: Acetyl-CoA => Acetyl-[acyl-carrier protein]. Reaction R01624. No gene is listed for this step.
(4) Acetyl-[acyl-carrier protein] + Malonyl-[acyl-carrier protein] => Acetoacetyl-[acp]. Reaction R04355 (fabF), as in step 1 of module M00083.
- Alternative to steps 3-4: Acetyl-CoA + Malonyl-[acyl-carrier protein] => Acetoacetyl-[acp]. Acetyl-CoA + Malonyl-[acyl-carrier protein] <=> Acetoacetyl-[acp] + CoA + CO2 (R10707, EC 2.3.1.180). Catalysed by 3-oxoacyl-[acyl-carrier-protein] synthase III: fabH (psyc5s11_43400).

## Further reactions
- Acyl-[acyl-carrier protein] + Malonyl-[acyl-carrier protein] => 3-Oxoacyl-[acyl-carrier protein]. Acyl-[acyl-carrier protein] + Malonyl-[acyl-carrier protein] <=> 3-Oxoacyl-[acyl-carrier protein] + CO2 + Acyl-carrier protein (R02768, EC 2.3.1.179). Catalysed by 3-oxoacyl-[acyl-carrier-protein] synthase II: fabF.
- 3-Oxoacyl-[acyl-carrier protein] <=> (3R)-3-Hydroxyacyl-[acyl-carrier protein]. (3R)-3-Hydroxyacyl-[acyl-carrier protein] + NADP+ <=> 3-Oxoacyl-[acyl-carrier protein] + NADPH + H+ (R02767, EC 1.1.1.100). Catalysed by 3-oxoacyl-[acyl-carrier protein] reductase: fabG_2, fabG_3, fabG_1.
- (3R)-3-Hydroxyacyl-[acyl-carrier protein] <=> trans-2,3-Dehydroacyl-[acyl-carrier protein]. (3R)-3-Hydroxyacyl-[acyl-carrier protein] <=> trans-2,3-Dehydroacyl-[acyl-carrier protein] + H2O (R10208, EC 4.2.1.59). Catalysed by 3-hydroxyacyl-[acyl-carrier-protein] dehydratase: fabZ.
- trans-2,3-Dehydroacyl-[acyl-carrier protein] <=> Acyl-[acyl-carrier protein]. Acyl-[acyl-carrier protein] + NAD+ <=> trans-2,3-Dehydroacyl-[acyl-carrier protein] + NADH + H+ (R01403, EC 1.3.1.9). Catalysed by enoyl-[acyl-carrier protein] reductase II: psyc5s11_43380.
- Hexadecanoyl-[acp] + Malonyl-[acyl-carrier protein] => 3-Oxostearoyl-[acp]. Hexadecanoyl-[acp] + Malonyl-[acyl-carrier protein] <=> 3-Oxostearoyl-[acp] + Acyl-carrier protein + CO2 (R07762, EC 2.3.1.179). Catalysed by 3-oxoacyl-[acyl-carrier-protein] synthase II: fabF.
- 3-Oxostearoyl-[acp] <=> (3R)-3-Hydroxyoctadecanoyl-[acyl-carrier protein]. 3-Oxostearoyl-[acp] + NADPH + H+ <=> (3R)-3-Hydroxyoctadecanoyl-[acyl-carrier protein] + NADP+ (R07763, EC 1.1.1.100). Catalysed by 3-oxoacyl-[acyl-carrier protein] reductase: fabG_2, fabG_3, fabG_1.
- (3R)-3-Hydroxyoctadecanoyl-[acyl-carrier protein] <=> (2E)-Octadecenoyl-[acp]. (3R)-3-Hydroxyoctadecanoyl-[acyl-carrier protein] <=> (2E)-Octadecenoyl-[acp] + H2O (R07764, EC 2.3.1.-, 4.2.1.-). Catalysed by 3-hydroxyacyl-[acyl-carrier-protein] dehydratase: fabZ.
- (2E)-Octadecenoyl-[acp] <=> Octadecanoyl-[acyl-carrier protein]. (2E)-Octadecenoyl-[acp] + NADH + H+ <=> Octadecanoyl-[acyl-carrier protein] + NAD+ (R07765, EC 1.3.1.9). Catalysed by enoyl-[acyl-carrier protein] reductase II: psyc5s11_43380.

## Other genes on the map
- acp (psyc5s11_41290): acyl carrier protein [K02078]
- acpP (psyc5s11_43390): acyl carrier protein [K02078]

## Modules complete in this genome
- Fatty acid biosynthesis, initiation (M00082)
- Fatty acid biosynthesis, elongation (M00083)
